CTP biosynthesis via de novo pathway in Gordonia sputi NBRC 100414

Class: Pyrimidine metabolism. Proteins placed by automatic annotation (unreviewed entries).

Sub-pathway: UDP from UMP (UMPK route)
Step 1 of 1: UMP kinase (EC 2.7.4.22). Genes: pyrH (GOSPT_051_00430, H5TZ83)
  UMP + ATP = UDP + ADP [RHEA:24400]

Sub-pathway: CTP from UDP
Step 2 of 2: CTP synthase (glutamine hydrolyzing) (EC 6.3.4.2). Genes: pyrG (GOSPT_085_01140, H5U2N8)
  UTP + L-glutamine + ATP + H2O = CTP + L-glutamate + ADP + phosphate + 2 H(+) [RHEA:26426]
  UTP + NH4(+) + ATP = CTP + ADP + phosphate + 2 H(+) [RHEA:16597]
  L-glutamine + H2O = L-glutamate + NH4(+) [RHEA:15889]
